Pathway: DNA replication - Bartonella harrusi
KEGG pathway bhar03030
Organism: Bartonella harrusi (Prokaryotes > Bacteria > Alphaproteobacteria > Bartonella)
Projected from a reference pathway through KEGG orthologs, so not all of it need apply to this organism.
Only part of this genome's gene assignments is listed here.
Class: Genetic Information Processing > Replication and repair

## Genes
ligA (NMK50_06575): NAD-dependent DNA ligase LigA [K01972; EC 6.5.1.2]
dnaG (NMK50_06755): DNA primase [K02316; EC 2.7.7.101]
polA (NMK50_09835): DNA polymerase I [K02335; EC 2.7.7.7]
dnaE (NMK50_03380): DNA polymerase III subunit alpha [K02337; EC 2.7.7.7]
dnaN (NMK50_00180): DNA polymerase III subunit beta [K02338; EC 2.7.7.7]
NMK50_04315: DNA polymerase III subunit chi [K02339; EC 2.7.7.7]
holA (NMK50_09570): DNA polymerase III subunit delta [K02340; EC 2.7.7.7]
NMK50_05520: DNA polymerase III subunit delta' [K02341; EC 2.7.7.7]
dnaQ (NMK50_09830): DNA polymerase III subunit epsilon [K02342; EC 2.7.7.7]
NMK50_00785: DNA polymerase III subunit gamma/tau [K02343; EC 2.7.7.7]
ssb (NMK50_00930): single-stranded DNA-binding protein [K03111]
ssb (NMK50_01500): single-stranded DNA-binding protein [K03111]
ssb (NMK50_03050): single-stranded DNA-binding protein [K03111]
ssb (NMK50_03780): single-stranded DNA-binding protein [K03111]
ssb (NMK50_04585): single-stranded DNA-binding protein [K03111]
ssb (NMK50_06145): single-stranded DNA-binding protein [K03111]
rnhA (NMK50_05760): ribonuclease HI [K03469; EC 3.1.26.4]
